Pathway: Vancomycin resistance - Methanobacterium alkalithermotolerans
KEGG pathway meme01502
Organism: Methanobacterium alkalithermotolerans (Prokaryotes > Archaea > Methanobacteriota > Methanobacterium)
Projected from a reference pathway through KEGG orthologs, so not all of it need apply to this organism.
Class: Human Diseases > Drug resistance: antimicrobial

Vancomycin (VCM) is a glycopeptide antibiotic agent that inhibits the synthesis of peptidolgycan in the production of bacterial cell walls. It is active in most Gram-positive bacteria and acts by binding to the D-Ala-D-Ala C-terminus of pentapeptide, thus blocking the addition of subunits to the peptidoglycan backbone. The resistance to VCM was first described among enterococci in the late 1980s in Europe. Subsequently, vancomycin-resistant enteococci (VRE) have been observed in many countries. The genes encoding resistance are carried on plasmids that can tranfer themselves from cell to cell and on tranponsons that can jump from plamids to the chromosome. Up to now, at least six resistance operon types are characterized, namely VanA, VanB, VanC, VanD, VanE and VanG. The VanA and VanB operons are detected on plasmids or in the chromosome, whereas the rest are found in the chromosome. In addition, Streptomyces, which is non-pathogenic, non-glycopeptide-producing actinomycete, also shows high-level resistance to VCM. In Streptomyces, novel genes (vanK and vanJ) are characterized with no counterparts found in the resistance clusters of pathogenic bacteria. The expression of vancomycin resistance pathway is induced by the VanS-VanR two component system, and D-Ala-D-Lac or D-Ala-D-Ser dipsipeptides are formed in place of D-Ala-D-Ala dipeptide. Thus, VCM cannot bind to pentadepsipeptide[D-Lac] or pentadepsipeptide[D-Ser]. The D-Ala-D-Lac variation shows high levels of resistance to VCM, especially in VanA type, wheras the D-Ala-D-Ser variation shows low levels of resistance. The modified pepidoglycan can interact with cross-linking enzymes (PBPs), thus cell wall is successfully formed.

Genes:
* HYG87_02970: phospho-N-acetylmuramoyl-pentapeptide-transferase [K01000; EC 2.7.8.13]
* HYG87_07620: glycosyltransferase [K02563; EC 2.4.1.227]
